Hydrogen sulfide biosynthesis in Mangrovimonas yunxiaonensis

Class: Sulfur metabolism. Proteins placed by automatic annotation (unreviewed entries).

Sub-pathway: sulfite from sulfate
Step 2 of 3: adenylyl-sulfate kinase (EC 2.7.1.25). Genes: cysC (IA57_05295, A0A084TKL1)
  adenosine 5'-phosphosulfate + ATP = 3'-phosphoadenylyl sulfate + ADP + H(+) [RHEA:24152]
